Selenocompound metabolism - Salvelinus namaycush (lake trout)
KEGG pathway snh00450
Organism: Salvelinus namaycush (lake trout) (Eukaryotes > Animals > Fishes > other Teleostei)
The steps and any description are KEGG's general ones. This genome's genes are matched to them by orthology.
Class: Metabolism > Metabolism of other amino acids

[Reactions]
L-Selenocysteine => L-Alanine + Hydrogen selenide. L-Selenocysteine + Reduced acceptor <=> Hydrogen selenide + L-Alanine + Acceptor (R03599, EC 4.4.1.16). Catalysed by selenocysteine lyase: scly (120055108).
Hydrogen selenide => Selenophosphoric acid. ATP + Hydrogen selenide + H2O <=> AMP + Selenophosphoric acid + Orthophosphate (R03595, EC 2.7.9.3). Catalysed by selenide, water dikinase: 120037640, sephs1 (120053970), 120060667.
O-Phosphoseryl-tRNA(Sec) + Selenophosphoric acid => L-Selenocysteinyl-tRNA(Sec). O-Phosphoseryl-tRNA(Sec) + Selenophosphoric acid + H2O <=> L-Selenocysteinyl-tRNA(Sec) + 2 Orthophosphate (R08224, EC 2.9.1.2). Catalysed by O-phospho-L-seryl-tRNASec:L-selenocysteinyl-tRNA synthase: 120030201, sepsecs (120049829).
Selenate => Adenylyl selenate. ATP + Selenate <=> Diphosphate + Adenylyl selenate (R04929, EC 2.7.7.4). Catalysed by 3'-phosphoadenosine 5'-phosphosulfate synthase: 120017654, 120034662, 120034669, papss2b (120046134).
Se-Methyl-L-selenocysteine => Methaneselenol. Se-Methyl-L-selenocysteine + H2O <=> Pyruvate + Ammonia + Methaneselenol (R09366, EC 4.4.1.1, 4.4.1.13). Catalysed by kynurenine---oxoglutarate transaminase / cysteine-S-conjugate beta-lyase / glutamine---phenylpyruvate transaminase: kyat1 (120025802), 120055094; cystathionine gamma-lyase: 120053747, 120054707.
Se-Methyl-L-selenocysteine => Methylselenopyruvate. Se-Methyl-L-selenocysteine + 4-Methylthio-2-oxobutanoic acid <=> Methylselenopyruvate + L-Methionine (R09373, EC 2.6.1.-). Catalysed by kynurenine---oxoglutarate transaminase / cysteine-S-conjugate beta-lyase / glutamine---phenylpyruvate transaminase: kyat1, 120055094.
L-Selenocystathionine => Selenohomocysteine. L-Selenocystathionine + H2O <=> Selenohomocysteine + Ammonia + Pyruvate (R04941, EC 4.4.1.13). Catalysed by kynurenine---oxoglutarate transaminase / cysteine-S-conjugate beta-lyase / glutamine---phenylpyruvate transaminase: kyat1, 120055094.
L-Selenomethionine => Methaneselenol. L-Selenomethionine + H2O <=> Methaneselenol + Ammonia + 2-Oxobutanoate (R04770, EC 4.4.1.1). Catalysed by cystathionine gamma-lyase: 120053747, 120054707.
L-Selenomethionine => Selenomethionyl-tRNA(Met). ATP + L-Selenomethionine + tRNA(Met) <=> AMP + Diphosphate + Selenomethionyl-tRNA(Met) (R04773, EC 6.1.1.10). Catalysed by methionyl-tRNA synthetase: mars2 (120047399), mars1 (120058203).
Selenite => Hydrogen selenide. Hydrogen selenide + 3 NADP+ + 3 H2O <=> Selenite + 3 NADPH + 5 H+ (R03596, EC 1.8.1.9). Catalysed by thioredoxin reductase (NADPH): txnrd2.2 (120036979), 120064266, 120065412.
L-Seryl-tRNA(Sec) => O-Phosphoseryl-tRNA(Sec). L-Seryl-tRNA(Sec) + ATP <=> O-Phosphoseryl-tRNA(Sec) + ADP (R08223, EC 2.7.1.164). Catalysed by O-phosphoseryl-tRNA(Sec) kinase: 120038504, 120038513.
Methylselenic acid => Methaneselenol. 2 NADPH + 2 H+ + Methylselenic acid <=> 2 NADP+ + 2 H2O + Methaneselenol (R09372, EC 1.8.1.9). Catalysed by thioredoxin reductase (NADPH): txnrd2.2, 120064266, 120065412.
